Organism: Streptomyces dangxiongensis. Proteins placed by automatic annotation (unreviewed entries).

Sub-pathway: UDP-N-acetyl-alpha-D-glucosamine from N-acetyl-alpha-D-glucosamine 1-phosphate
Step 1 of 1: UDP-N-acetylglucosamine diphosphorylase (EC 2.7.7.23); glucosamine-1-phosphate N-acetyltransferase (EC 2.3.1.157). Genes: glmU (D9753_20840, A0A3G2JF04)
  N-acetyl-alpha-D-glucosamine 1-phosphate + UTP + H(+) = UDP-N-acetyl-alpha-D-glucosamine + diphosphate [RHEA:13509]
  alpha-D-glucosamine 1-phosphate + acetyl-CoA = N-acetyl-alpha-D-glucosamine 1-phosphate + CoA + H(+) [RHEA:13725]

Pathway: UDP-N-acetyl-alpha-D-glucosamine biosynthesis (nucleotide-sugar biosynthesis) in Streptomyces dangxiongensis.
